One subsystem of 2792979.9 (emmamglass/bacterialvaginosis_interactions), a genome-scale metabolic model of Gardnerella swidsinskii: 3 reactions and 2 genes.
The model file names no subsystems; reactions are grouped by the subsystem or pathway that their identifiers have in BiGG, VMH, KEGG or MetaCyc, so a group may be only a fragment of its pathway.
Identifiers like dat:HRM2_06250 are KEGG genes, often of other species, which seem to stand in for this genome's matching genes.

reaction | equation | compartment | EC | gene rule | PMID
S-adenosylmethioninamine:cadaverine 3-aminopropyltransferase | Cadaverine + S-Adenosylmethioninamine <-> Aminopropylcadaverine + H+ + 5-Methylthioadenosine | cytosol | 2.5.1.16 | dat:HRM2_06250 | -
Cytosol Aminopeptidase | R-S-Cysteinylglycine + H2O <-> R-S-Alanine + Glycine | cytosol | 3.4.11.1, 3.4.11.2, 3.4.11.23 | gva:HMPREF0424_1149 | -
L-cysteinylglycine dipeptidase | Cys-Gly + H2O <-> Glycine + L-Cysteine | cytosol | 3.4.11.1, 3.4.11.2, 3.4.11.23 | gva:HMPREF0424_1149 | -

Subsystem: Glutathione metabolism